Pathway: One carbon pool by folate - Heliorestis convoluta
KEGG pathway hcv00670
Organism: Heliorestis convoluta (Prokaryotes > Bacteria > Clostridia > Heliorestis)
Genes are placed on KEGG's reference pathway by orthology. The organism may not use every step.
Class: Metabolism > Metabolism of cofactors and vitamins

[C1-unit interconversion, prokaryotes (module M00140, complete in this genome)]
Step 1: Tetrahydrofolate <=> 5,10-Methylenetetrahydrofolate. 5,10-Methylenetetrahydrofolate + Glycine + H2O <=> Tetrahydrofolate + L-Serine (R00945, EC 2.1.2.1). Catalysed by glycine hydroxymethyltransferase: glyA (FTV88_0944).
Step 2: 5,10-Methylenetetrahydrofolate <=> 5,10-Methenyltetrahydrofolate. 5,10-Methylenetetrahydrofolate + NADP+ <=> 5,10-Methenyltetrahydrofolate + NADPH (R01220, EC 1.5.1.5). Catalysed by methylenetetrahydrofolate dehydrogenase (NADP+) / methenyltetrahydrofolate cyclohydrolase: folD (FTV88_3340).
Step 3: 5,10-Methenyltetrahydrofolate <=> 10-Formyltetrahydrofolate. 5,10-Methenyltetrahydrofolate + H2O <=> 10-Formyltetrahydrofolate + H+ (R01655, EC 3.5.4.9). Catalysed by methylenetetrahydrofolate dehydrogenase (NADP+) / methenyltetrahydrofolate cyclohydrolase: folD; methenyltetrahydrofolate cyclohydrolase: fchA (FTV88_3341).
Step 4: 10-Formyltetrahydrofolate <=> Tetrahydrofolate. Tetrahydrofolate + Formate + ATP <=> ADP + Orthophosphate + 10-Formyltetrahydrofolate (R00943, EC 6.3.4.3). Catalysed by formate--tetrahydrofolate ligase: fhs (FTV88_2658).

[Further reactions]
- 5-Methyltetrahydrofolate <=> Tetrahydrofolate. 5-Methyltetrahydrofolate + L-Homocysteine <=> Tetrahydrofolate + L-Methionine (R00946, EC 2.1.1.13). Catalysed by 5-methyltetrahydrofolate--homocysteine methyltransferase: FTV88_2350.
- Folinic acid => 5,10-Methenyltetrahydrofolate. ATP + Folinic acid + H+ <=> ADP + Orthophosphate + 5,10-Methenyltetrahydrofolate (R02301, EC 6.3.3.2). Catalysed by 5-formyltetrahydrofolate cyclo-ligase: FTV88_3013.
- 5,10-Methenyltetrahydrofolate => Tetrahydrofolate. 5'-Phosphoribosylglycinamide + 5,10-Methenyltetrahydrofolate + H2O <=> 5'-Phosphoribosyl-N-formylglycinamide + Tetrahydrofolate (R04326, EC 2.1.2.2). Catalysed by phosphoribosylglycinamide formyltransferase 1: purN (FTV88_0109).
- 10-Formyltetrahydrofolate => Tetrahydrofolate. L-Methionyl-tRNA + 10-Formyltetrahydrofolate <=> Tetrahydrofolate + N-Formylmethionyl-tRNA (R03940, EC 2.1.2.9). Catalysed by methionyl-tRNA formyltransferase: FTV88_1881, FTV88_1151.
- 10-Formyltetrahydrofolate <=> Tetrahydrofolate. 10-Formyltetrahydrofolate + 5'-Phosphoribosylglycinamide <=> Tetrahydrofolate + 5'-Phosphoribosyl-N-formylglycinamide (R04325, EC 2.1.2.2). Catalysed by phosphoribosylglycinamide formyltransferase 1: purN.
- 10-Formyltetrahydrofolate <=> Tetrahydrofolate. 10-Formyltetrahydrofolate + 1-(5'-Phosphoribosyl)-5-amino-4-imidazolecarboxamide <=> Tetrahydrofolate + 1-(5'-Phosphoribosyl)-5-formamido-4-imidazolecarboxamide (R04560, EC 2.1.2.3). Catalysed by phosphoribosylaminoimidazolecarboxamide formyltransferase / IMP cyclohydrolase: purH (FTV88_0110).

[Modules complete in this genome]
- C1-unit interconversion, prokaryotes (M00140)
